Organism: Arabidopsis thaliana
Source: AraCyc 15.0
This pathway was predicted computationally in this organism.

Reactions in order:
1. nitrobenzene + oxygen + NADH => catechol + nitrite + NAD+ (EC 1.14.12.23)
   enzyme: AT1G71500.1, encoded by AT1G71500.1; evidence: computational

Genes (1): AT1G71500

Pathway name: nitrobenzene degradation II

Identifier: PWY-5640
Pathway class: Nitrobenzene Degradation
Evidence: computational

Summary:
Supporting evidence for this pathway in Arabidopsis thaliana col: Enzyme(s) that catalyzes one or more of the key reactions in this pathway were predicted in Arabidopsis thaliana col. 

Summary from MetaCyc:

nitrobenzene is frequently released in the effluent from explosives manufacture as well as in the manufacture of organic chemicals and plastics. It is the primary starting material for the manufacture of aniline, a compound used in the production of polyurethane [PMID 8368838]. The pollution potential of nitrobenzene is very large, and it is listed among the U.S. Environmental Protection Agency priority pollutants.

The bacterium Comamonas sp. JS765, which was isolated from an industrial waste treatment plant in New Jersey, can utilize nitrobenzene as the sole source for carbon, nitrogen and energy [PMID 16535050]. nitrobenzene is converted to catechol by the enzyme nitrobenzene dioxygenase, a large complex that belongs to the family of Rieske nonheme iron oxygenases [PMID 11823201]. The catechol is then degraded by a meta-cleavage pathway via 2-oxopent-4-enoate to pyruvate and acetyl-CoA [PMID 10382261].

A different pathway for the degeradation of nitrobenzene is described in nitrobenzene degradation I.
